Organism: Botrytis hyacinthi. Proteins placed by automatic annotation (unreviewed entries).

Sub-pathway: D-glyceraldehyde 3-phosphate and acetaldehyde from 2-deoxy-alpha-D-ribose 1-phosphate
Step 2 of 2: deoxyribose-phosphate aldolase (EC 4.1.2.4). Genes: BHYA_0053g00230 (A0A4Z1GT07)
  2-deoxy-D-ribose 5-phosphate = D-glyceraldehyde 3-phosphate + acetaldehyde [RHEA:12821]

Pathway: 2-deoxy-D-ribose 1-phosphate degradation (carbohydrate degradation) in Botrytis hyacinthi.
